One subsystem of AGORA2 Erysipelotrichaceae bacterium 6 1 45, a genome-scale metabolic model of Erysipelotrichaceae bacterium 6 1 45, version 2.01: 11 reactions and 10 genes.

1. adenylsuccinate lyase, EC 4.3.2.2
   N6-(1,2-Dicarboxyethyl)-AMP <=> AMP + Fumarate  (cytosol)
   Genes: HMPREF0981_RS07905
   Rhea 16856; KEGG R01083; MetaNetX MNXR95493

2. adenylosuccinate lyase, EC 4.3.2.2
   (S)-2-[5-Amino-1-(5-phospho-D-ribosyl)imidazole-4-carboxamido]succinate <=> 5-Amino-1-(5-Phospho-D-ribosyl)imidazole-4-carboxamide + Fumarate  (cytosol)
   Genes: HMPREF0981_RS07905
   MetaNetX MNXR95494

3. Phosphoribosylaminoimidazolecarboxamide Formyltransferase, EC 2.1.2.3
   10-Formyltetrahydrofolate + 5-Amino-1-(5-Phospho-D-ribosyl)imidazole-4-carboxamide <=> 5-Formamido-1-(5-phospho-D-ribosyl)imidazole-4-carboxamide + 5,6,7,8-Tetrahydrofolate  (cytosol)
   Genes: HMPREF0981_RS12965 and HMPREF0981_RS12965
   Rhea 22195; KEGG R04560; MetaNetX MNXR95639

4. IMP Cyclohydrolase, EC 2.1.2.3, 3.5.4.10
   H2O + IMP <=> 5-Formamido-1-(5-phospho-D-ribosyl)imidazole-4-carboxamide  (cytosol)
   Genes: HMPREF0981_RS12965 and HMPREF0981_RS12965
   Rhea 18448; KEGG R01127; MetaNetX MNXR100783

5. Glutamine Phosphoribosyldiphosphate Amidotransferase, EC 2.4.2.14
   L-glutamine + H2O + 5-Phospho-alpha-D-ribose 1-diphosphate => L-glutamate + Diphosphate + 5-Phospho-beta-D-ribosylamine  (cytosol)
   Genes: HMPREF0981_RS08840 or HMPREF0981_RS20125
   Rhea 14908; KEGG R01072; MetaNetX MNXR100287

6. phosphoribosylglycinamide synthetase, EC 6.3.4.13
   ATP + Glycine + 5-Phospho-beta-D-ribosylamine => ADP + N1-(5-Phospho-D-ribosyl)glycinamide + H+ + phosphate  (cytosol)
   Genes: HMPREF0981_RS02250
   MetaNetX MNXR69784

7. phosphoribosylglycinamide formyltransferase, irreversible, EC 2.1.2.2
   10-Formyltetrahydrofolate + N1-(5-Phospho-D-ribosyl)glycinamide => N2-Formyl-N1-(5-phospho-D-ribosyl)glycinamide + H+ + 5,6,7,8-Tetrahydrofolate  (cytosol)
   Genes: HMPREF0981_RS12960
   MetaNetX MNXR2551

8. Phosphoribosylformylglycinamidine Synthase, EC 6.3.5.3
   ATP + N2-Formyl-N1-(5-phospho-D-ribosyl)glycinamide + L-glutamine + H2O => ADP + 2-(Formamido)-N1-(5-phospho-D-ribosyl)acetamidine + L-glutamate + H+ + phosphate  (cytosol)
   Genes: HMPREF0981_RS12945 and unknown gene and HMPREF0981_RS12945
   MetaNetX MNXR103165

9. phosphoribosylaminoimidazole synthase, EC 6.3.3.1
   ATP + 2-(Formamido)-N1-(5-phospho-D-ribosyl)acetamidine => ADP + 5-amino-1-(5-phospho-D-ribosyl)imidazole + 2 H+ + phosphate  (cytosol)
   Genes: HMPREF0981_RS12955
   MetaNetX MNXR103157

10. Phosphoribosylaminoimidazole carboxylase, EC 4.1.1.21
   5-amino-1-(5-phospho-D-ribosyl)imidazole + ATP + Bicarbonate => 5-amino-1-(5-phospho-D-ribosyl)imidazole-4-carboxylate + ADP + H+ + phosphate  (cytosol)
   Genes: HMPREF0981_RS12940 and unknown gene
   MetaNetX MNXR79878

11. phosphoribosylaminoimidazolesuccinocarboxamide synthase, EC 6.3.2.6
   5-amino-1-(5-phospho-D-ribosyl)imidazole-4-carboxylate + L-aspartate + ATP => (S)-2-[5-Amino-1-(5-phospho-D-ribosyl)imidazole-4-carboxamido]succinate + ADP + H+ + phosphate  (cytosol)
   Genes: HMPREF0981_RS07900
   MetaNetX MNXR103158

Subsystem: Purine synthesis